Multi-process regulation > phosphoinositide signalling > phosphoinositide homeostasis > phosphatidylinositol 5-kinase activities
Solanum tuberosum, MapMan bin assignment (Mercator4 v7, UniTato)

Identifier: 27.6.2.4
Parent bin: Multi-process regulation > phosphoinositide signalling > phosphoinositide homeostasis
Child terms with annotated genes: 27 > 6 > 2 > 4 > 1 (9); Multi-process regulation > phosphoinositide signalling > phosphoinositide homeostasis > phosphatidylinositol 5-kinase activities > PIKfyve lipid kinase complex (10)

27 > 6 > 2 > 4 > 1 (9):
Soltu.DM.11G010880, Soltu.DM.10G020750, Soltu.DM.04G010490, Soltu.DM.10G026640, Soltu.DM.12G015850, Soltu.DM.01G043110, Soltu.DM.01G035580, Soltu.DM.10G029620, Soltu.DM.09G005070

Multi-process regulation > phosphoinositide signalling > phosphoinositide homeostasis > phosphatidylinositol 5-kinase activities > PIKfyve lipid kinase complex (10):
Soltu.DM.05G004760, Soltu.DM.05G012830, Soltu.DM.04G002640, Soltu.DM.07G006380, Soltu.DM.04G003380, Soltu.DM.06G019910, Soltu.DM.03G037360, Soltu.DM.12G008850, Soltu.DM.11G010360, Soltu.DM.11G012520
